# C5-Branched dibasic acid metabolism - Turneriella parva
KEGG pathway tpx00660
Organism: Turneriella parva (Prokaryotes > Bacteria > Spirochaetota > Turneriella)
The steps and any description are KEGG's general ones. This genome's genes are matched to them by orthology.
Class: Metabolism > Carbohydrate metabolism

Isoleucine biosynthesis, pyruvate => 2-oxobutanoate (module M00535, complete in this genome):
Step 1: Pyruvate => (R)-2-Methylmalate. Acetyl-CoA + Pyruvate + H2O <=> (R)-2-Methylmalate + CoA (R07399, EC 2.3.3.21). Catalysed by (R)-citramalate synthase: Turpa_3844.
Step 2: (R)-2-Methylmalate <=> 2-Methylmaleate. (R)-2-Methylmalate <=> 2-Methylmaleate + H2O (R03896, EC 4.2.1.35). Catalysed by 3-isopropylmalate/(R)-2-methylmalate dehydratase large subunit: Turpa_3139; 3-isopropylmalate/(R)-2-methylmalate dehydratase small subunit: Turpa_3138.
Step 3: 2-Methylmaleate <=> D-erythro-3-Methylmalate. 2-Methylmaleate + H2O <=> D-erythro-3-Methylmalate (R03898, EC 4.2.1.35). Catalysed by 3-isopropylmalate/(R)-2-methylmalate dehydratase large subunit: Turpa_3139; 3-isopropylmalate/(R)-2-methylmalate dehydratase small subunit: Turpa_3138.
Step 4: D-erythro-3-Methylmalate <=> 2-Oxobutanoate. 2-Oxobutanoate + CO2 + NADH + H+ <=> D-erythro-3-Methylmalate + NAD+ (R00994, EC 1.1.1.85). Catalysed by 3-isopropylmalate dehydrogenase: Turpa_1971.

Further reactions:
* Pyruvate => (S)-2-Acetolactate. (S)-2-Acetolactate + CO2 <=> 2 Pyruvate (R00226, EC 2.2.1.6). Catalysed by acetolactate synthase I/II/III large subunit: Turpa_3281; acetolactate synthase I/III small subunit: Turpa_0408.
* L-erythro-3-Methylmalyl-CoA <=> 2-Methylfumaryl-CoA. L-erythro-3-Methylmalyl-CoA <=> 2-Methylfumaryl-CoA + H2O (R05076, EC 4.2.1.148). Catalysed by 2-methylfumaryl-CoA hydratase: Turpa_2138.
* Itaconate <=> Itaconyl-CoA. ATP + Itaconate + CoA <=> ADP + Orthophosphate + Itaconyl-CoA (R02404, EC 6.2.1.5). Catalysed by succinyl-CoA synthetase alpha subunit: Turpa_1402; succinyl-CoA synthetase beta subunit: Turpa_1371.

Modules complete in this genome:
* Isoleucine biosynthesis, pyruvate => 2-oxobutanoate (M00535)
